Pentose phosphate pathway - Leucobacter denitrificans
KEGG pathway ldn00030
Organism: Leucobacter denitrificans (Prokaryotes > Bacteria > Actinomycetota > Leucobacter)
Genes are placed on KEGG's reference pathway by orthology. The organism may not use every step.
Class: Metabolism > Carbohydrate metabolism

The pentose phosphate pathway is a process of glucose turnover that produces NADPH as reducing equivalents and pentoses as essential parts of nucleotides. There are two different phases in the pathway. One is irreversible oxidative phase in which glucose-6P is converted to ribulose-5P by oxidative decarboxylation, and NADPH is generated. The other is reversible non-oxidative phase in which phosphorylated sugars are interconverted to generate xylulose-5P, ribulose-5P, and ribose-5P. Phosphoribosyl pyrophosphate (PRPP) formed from ribose-5P is an activated compound used in the biosynthesis of histidine and purine/pyrimidine nucleotides. This pathway map also shows the Entner-Doudoroff pathway where 6-P-gluconate is dehydrated and then cleaved into pyruvate and glyceraldehyde-3P.

Pentose phosphate pathway, non-oxidative phase, fructose-6P => ribose-5P (module M00007, complete in this genome):
1) D-Fructose 6-phosphate + D-Glyceraldehyde 3-phosphate <=> D-Erythrose 4-phosphate + D-Xylulose 5-phosphate (R01067, EC 2.2.1.1). Catalysed by transketolase: H9L06_02320.
2) D-Erythrose 4-phosphate + D-Fructose 6-phosphate <=> Sedoheptulose 7-phosphate + D-Glyceraldehyde 3-phosphate. Sedoheptulose 7-phosphate + D-Glyceraldehyde 3-phosphate <=> D-Erythrose 4-phosphate + D-Fructose 6-phosphate (R08575, EC 2.2.1.2). Catalysed by transaldolase: tal (H9L06_02315).
3) Sedoheptulose 7-phosphate + D-Glyceraldehyde 3-phosphate <=> D-Ribose 5-phosphate + D-Xylulose 5-phosphate (R01641, EC 2.2.1.1). Catalysed by transketolase: H9L06_02320.
4) D-Xylulose 5-phosphate <=> D-Ribulose 5-phosphate. D-Ribulose 5-phosphate <=> D-Xylulose 5-phosphate (R01529, EC 5.1.3.1). Catalysed by ribulose-phosphate 3-epimerase: rpe (H9L06_02870).
5) D-Ribulose 5-phosphate <=> D-Ribose 5-phosphate. D-Ribose 5-phosphate <=> D-Ribulose 5-phosphate (R01056, EC 5.3.1.6). Catalysed by ribose 5-phosphate isomerase B: H9L06_01080.

Pentose phosphate pathway (Pentose phosphate cycle) (module M00004, partly present):
1) beta-D-Glucose 6-phosphate => D-Glucono-1,5-lactone 6-phosphate. Reaction R02736 or R10907. No gene is listed for this step.
2) D-Glucono-1,5-lactone 6-phosphate => 6-Phospho-D-gluconate. Reaction R02035. No gene is listed for this step.
3) 6-Phospho-D-gluconate => D-Ribulose 5-phosphate. Reaction R01528 or R10221. No gene is listed for this step.
4) D-Ribulose 5-phosphate <=> D-Xylulose 5-phosphate. Reaction R01529 (rpe), as in step 4 of module M00007.
5) From the product of step 3: D-Ribulose 5-phosphate <=> D-Ribose 5-phosphate. Reaction R01056 (H9L06_01080), as in step 5 of module M00007.
6) D-Ribose 5-phosphate + D-Xylulose 5-phosphate <=> Sedoheptulose 7-phosphate + D-Glyceraldehyde 3-phosphate. Reaction R01641 (H9L06_02320), as in step 3 of module M00007.
7) Sedoheptulose 7-phosphate + D-Glyceraldehyde 3-phosphate <=> D-Erythrose 4-phosphate + D-Fructose 6-phosphate. Reaction R08575 (tal), as in step 2 of module M00007.
8) D-Erythrose 4-phosphate + D-Xylulose 5-phosphate <=> D-Fructose 6-phosphate + D-Glyceraldehyde 3-phosphate. Reaction R01067 (H9L06_02320), as in step 1 of module M00007.
9) D-Fructose 6-phosphate <=> alpha-D-Glucose 6-phosphate. alpha-D-Glucose 6-phosphate <=> D-Fructose 6-phosphate (R13199, EC 5.3.1.9). Catalysed by glucose-6-phosphate isomerase: H9L06_02310.
10) alpha-D-Glucose 6-phosphate <=> beta-D-Glucose 6-phosphate (R02739, EC 5.3.1.9). Catalysed by glucose-6-phosphate isomerase: H9L06_02310.

Formaldehyde assimilation, ribulose monophosphate pathway (module M00345, partly present):
1) D-Ribulose 5-phosphate + Formaldehyde <=> D-arabino-Hex-3-ulose 6-phosphate. Reaction R05338. No gene is listed for this step.
2) D-arabino-Hex-3-ulose 6-phosphate <=> D-Fructose 6-phosphate. Reaction R05339. No gene is listed for this step.
3) D-Fructose 6-phosphate => D-Fructose 1,6-bisphosphate. ATP + D-Fructose 6-phosphate <=> ADP + D-Fructose 1,6-bisphosphate (R00756, EC 2.7.1.11). Catalysed by ATP-dependent phosphofructokinase / diphosphate-dependent phosphofructokinase: H9L06_10075.
4) D-Fructose 1,6-bisphosphate <=> D-Glyceraldehyde 3-phosphate. D-Fructose 1,6-bisphosphate <=> Glycerone phosphate + D-Glyceraldehyde 3-phosphate (R01068, EC 4.1.2.13). Catalysed by fructose-bisphosphate aldolase, class II: fbaA (H9L06_04610).

Further reactions:
  D-Ribose 5-phosphate <=> 5-Phospho-alpha-D-ribose 1-diphosphate. ATP + D-Ribose 5-phosphate <=> AMP + 5-Phospho-alpha-D-ribose 1-diphosphate (R01049, EC 2.7.6.1). Catalysed by ribose-phosphate pyrophosphokinase: H9L06_11240.
  D-Fructose 6-phosphate <=> D-Fructose 1,6-bisphosphate. Diphosphate + D-Fructose 6-phosphate <=> Orthophosphate + D-Fructose 1,6-bisphosphate (R00764, EC 2.7.1.90). Catalysed by ATP-dependent phosphofructokinase / diphosphate-dependent phosphofructokinase: H9L06_10075.
  D-Fructose 1,6-bisphosphate => D-Fructose 6-phosphate. D-Fructose 1,6-bisphosphate + H2O <=> D-Fructose 6-phosphate + Orthophosphate (R00762, EC 3.1.3.11). Catalysed by fructose-1,6-bisphosphatase II: glpX (H9L06_04605).
  alpha-D-Glucose 6-phosphate <=> beta-D-Fructose 6-phosphate (R02740, EC 5.3.1.9). Catalysed by glucose-6-phosphate isomerase: H9L06_02310.
  alpha-D-Ribose 1-phosphate <=> D-Ribose 5-phosphate (R01057, EC 5.4.2.2). Catalysed by phosphoglucomutase: H9L06_07145.
  2-Deoxy-D-ribose 5-phosphate <=> D-Glyceraldehyde 3-phosphate. 2-Deoxy-D-ribose 5-phosphate <=> D-Glyceraldehyde 3-phosphate + Acetaldehyde (R01066, EC 4.1.2.4). Catalysed by deoxyribose-phosphate aldolase: H9L06_03580.

Modules complete in this genome:
  PRPP biosynthesis, ribose-5P => PRPP (M00005)
  Pentose phosphate pathway, non-oxidative phase, fructose-6P => ribose-5P (M00007)
